# RNA biosynthesis > RNA polymerase III-dependent transcription > TFIIIc transcription factor complex > promotor-binding component TFC3

Organism: Lonicera japonica
Source: MapMan bin assignment (PLAZA 5.0)

Genes assigned to this bin (2):
- Lj7C292T8
- Lj5C38T4

Identifier: 15.4.4.3
Parent bin: RNA biosynthesis > RNA polymerase III-dependent transcription > TFIIIc transcription factor complex
